A KEGG organism pathway
Organism: Spiroplasma syrphidicola (Prokaryotes > Bacteria > Mycoplasmatota > Spiroplasma)
Genes are placed on KEGG's reference pathway by orthology. The organism may not use every step.
Only part of this genome's gene assignments is listed here.

[Interactions and regulation (reference wiring, genes placed by orthology)]
* Orthophosphate is linked to the complex of pstB + pstA + pstS (relation type not given).
* Orthophosphoric monoester is linked to the complex of phnC + phnE + phnD (relation type not given).
* Spermidine/Putrescine is linked to the complex of potA + potB + potC (relation type not given).
* Oligopeptide is linked to the complex of oppF + oppD + oppC + oppB + oppA (relation type not given).
* Biotin is linked to the complex of cbiQ + cbiO1 + cbiO2 (relation type not given).

[Genes]
* pstB (SSYRP_v1c02850): phosphate transport system ATP-binding protein [K02036; EC 7.3.2.1]
* pstA (SSYRP_v1c02840): phosphate transport system permease protein [K02037, K02038]
* pstS (SSYRP_v1c02830): phosphate transport system substrate-binding protein [K02040]
* phnC (SSYRP_v1c10070): phosphonate transport system ATP-binding protein [K02041; EC 7.3.2.2]
* phnE (SSYRP_v1c10080): phosphonate transport system permease protein [K02042]
* phnD (SSYRP_v1c10060): phosphonate transport system substrate-binding protein [K02044]
* oppF (SSYRP_v1c04130): oligopeptide transport system ATP-binding protein [K10823]
* potC (SSYRP_v1c01310): spermidine/putrescine transport system substrate-binding protein [K11069, K11070]
* potB (SSYRP_v1c01300): spermidine/putrescine transport system permease protein [K11071]
* potA (SSYRP_v1c01290): spermidine/putrescine transport system ATP-binding protein [K11072; EC 7.6.2.11]
* oppA (SSYRP_v1c04140): oligopeptide transport system substrate-binding protein [K15580]
* oppB (SSYRP_v1c04100): oligopeptide transport system permease protein [K15581]
* oppC (SSYRP_v1c04110): oligopeptide transport system permease protein [K15582]
* oppD (SSYRP_v1c04120): oligopeptide transport system ATP-binding protein [K15583]
* cbiQ (SSYRP_v1c02050): energy-coupling factor transport system permease protein [K16785]
* cbiO1 (SSYRP_v1c02030): energy-coupling factor transport system ATP-binding protein [K16786; EC 7.-.-.-]
* cbiO2 (SSYRP_v1c02040): energy-coupling factor transport system ATP-binding protein [K16787; EC 7.-.-.-]

Name of this pathway: ABC transporters - Spiroplasma syrphidicola
KEGG pathway ssyr02010
Class: Environmental Information Processing > Membrane transport

The ATP-binding cassette (ABC) transporters form one of the largest known protein families, and are widespread in bacteria, archaea, and eukaryotes. They couple ATP hydrolysis to active transport of a wide variety of substrates such as ions, sugars, lipids, sterols, peptides, proteins, and drugs. The structure of a prokaryotic ABC transporter usually consists of three components; typically two integral membrane proteins each having six transmembrane segments, two peripheral proteins that bind and hydrolyze ATP, and a periplasmic (or lipoprotein) substrate-binding protein. Many of the genes for the three components form operons as in fact observed in many bacterial and archaeal genomes. On the other hand, in a typical eukaryotic ABC transporter, the membrane spanning protein and the ATP-binding protein are fused, forming a multi-domain protein with the membrane-spanning domain (MSD) and the nucleotide-binding domain (NBD).
